451644.16 (emmamglass/ProbioticsAndWomensHealth): genome-scale metabolic model of Mycolicibacterium senegalense
File 451644.16.sbml in the GitHub repository emmamglass/ProbioticsAndWomensHealth.

The model has 1665 reactions, 1796 metabolites and 2196 genes. Metabolites by compartment: cytosol 1754, extracellular 42.
The model file names no subsystems; reactions are grouped by the subsystem or pathway that their identifiers have in BiGG, VMH, KEGG or MetaCyc, so a group may be only a fragment of its pathway.

Subsystems (reactions, genes):
- Reactions with no subsystem: 122, 264
- Purine metabolism: 88, 160
- Pyrimidine metabolism: 73, 76
- Porphyrin and chlorophyll metabolism: 48, 71
- Fatty acid biosynthesis: 43, 106
- Exchange and demand reactions: 43, 0
- Arginine and proline metabolism: 37, 89
- Glycine, serine and threonine metabolism: 37, 69
- Transport: 36, 0
- Tyrosine metabolism: 32, 47
- Phenylalanine metabolism: 31, 108
- Glycolysis / Gluconeogenesis: 30, 101
- Metabolism of xenobiotics by cytochrome P450: 30, 34
- Cysteine and methionine metabolism: 29, 34
- Fatty acid elongation: 26, 62
- Glycerophospholipid metabolism: 25, 29
- Ubiquinone and other terpenoid-quinone biosynthesis: 25, 60
- Biosynthesis of 12-, 14- and 16-membered macrolides: 25, 7
- Nicotinate and nicotinamide metabolism: 24, 29
- Alanine, aspartate and glutamate metabolism: 23, 58
- Valine, leucine and isoleucine degradation: 22, 135
- Tryptophan metabolism: 19, 56
- Pentose phosphate pathway: 19, 34
- Benzoate degradation: 18, 71
- Histidine metabolism: 17, 48
- Phenylalanine, tyrosine and tryptophan biosynthesis: 17, 33
- Valine, leucine and isoleucine biosynthesis: 17, 17
- Starch and sucrose metabolism: 17, 26
- Fructose and mannose metabolism: 17, 26
- Steroid hormone biosynthesis: 17, 16
- Glyoxylate and dicarboxylate metabolism: 15, 46
- Amino sugar and nucleotide sugar metabolism: 15, 18
- Chlorocyclohexane and chlorobenzene degradation: 15, 16
- Pyruvate metabolism: 14, 53
- Methane metabolism: 14, 54
- Aminobenzoate degradation: 14, 27
- Pantothenate and CoA biosynthesis: 14, 20
- One carbon pool by folate: 14, 16
- Terpenoid backbone biosynthesis: 14, 14
- Folate biosynthesis: 13, 20
- Glutathione metabolism: 13, 20
- Drug metabolism - other enzymes: 13, 15
- Citrate cycle (TCA cycle): 13, 27
- Lysine biosynthesis: 12, 31
- Fatty Acid Degradation: 12, 149
- Sulfur metabolism: 12, 36
- Vitamin B6 metabolism: 12, 8
- Drug metabolism - cytochrome P450: 11, 40
- Limonene and pinene degradation: 11, 77
- Glycerolipid metabolism: 11, 55
- Xylene degradation: 11, 7
- Riboflavin metabolism: 11, 15
- Naphthalene degradation: 11, 34
- Steroid biosynthesis: 11, 2
- Butanoate metabolism: 10, 22
- Thiamine metabolism: 10, 12
- Lipopolysaccharide biosynthesis: 10, 8
- beta-Alanine metabolism: 9, 98
- Selenocompound metabolism: 9, 32
- Propanoate metabolism: 9, 22
- Primary bile acid biosynthesis: 9, 7
- Geraniol degradation: 8, 45
- Chloroalkane and chloroalkene degradation: 8, 52
- Nitrogen metabolism: 8, 20
- Streptomycin biosynthesis: 8, 18
- Biotin metabolism: 7, 12
- Monoterpenoid biosynthesis: 7, 13
- alpha-Linolenic acid metabolism: 7, 9
- Steroid degradation: 7, 37
- Taurine and hypotaurine metabolism: 7, 14
- Carotenoid biosynthesis: 7, 3
- Polycyclic aromatic hydrocarbon degradation: 7, 8
- Fluorobenzoate degradation: 7, 7
- Arachidonic acid metabolism: 7, 4
- Caprolactam degradation: 6, 39
- Ascorbate and aldarate metabolism: 6, 23
- Galactose metabolism: 6, 21
- Peptidoglycan biosynthesis: 6, 13
- Sesquiterpenoid and triterpenoid biosynthesis: 6, 4
- Toluene degradation: 6, 11
- Glucosinolate biosynthesis: 6, 2
- Biosynthesis of unsaturated fatty acids: 5, 59
- Pentose and glucuronate interconversions: 5, 33
- Ethylbenzene degradation: 5, 7
- Lysine degradation: 5, 24
- Biosynthesis of type II polyketide products: 5, 4
- C5-Branched dibasic acid metabolism: 5, 10
- Nitrotoluene degradation: 5, 4
- Styrene degradation: 4, 14
- Penicillin and cephalosporin biosynthesis: 4, 8
- Carbon fixation pathways in prokaryotes: 4, 8
- Synthesis and degradation of ketone bodies: 4, 6
- Inositol phosphate metabolism: 4, 4
- Tetracycline biosynthesis: 4, 3
- Cyanoamino acid metabolism: 4, 10
- Novobiocin biosynthesis: 4, 2
- fatty acid beta-oxidation II (peroxisome): 3, 47
- D-Glutamine and D-glutamate metabolism: 3, 4
- Sphingolipid metabolism: 3, 10
- Tropane, piperidine and pyridine alkaloid biosynthesis: 3, 5
- Biosynthesis of ansamycins: 3, 9
- Carbon fixation in photosynthetic organisms: 3, 8
- Retinol metabolism: 3, 30
- D-Alanine metabolism: 3, 7
- phytyl diphosphate biosynthesis: 3, 1
- N-Glycan biosynthesis: 2, 6
- D-Arginine and D-ornithine metabolism: 2, 14
- Puromycin biosynthesis: 2, 2
- rebeccamycin biosynthesis: 2, 2
- Phosphonate and phosphinate metabolism: 2, 3
- Aminoacyl-tRNA biosynthesis: 2, 6
- Biosynthesis of siderophore group nonribosomal peptides: 2, 2
- molybdenum cofactor biosynthesis: 2, 8
- Phenylpropanoid biosynthesis: 2, 8
- flaviolin dimer and mompain biosynthesis: 2, 1
- Butirosin and neomycin biosynthesis: 2, 5
- Polyketide sugar unit biosynthesis: 2, 1
- L-lysine degradation VI: 1, 1
- unsaturated, even numbered fatty acid beta-oxidation: 1, 31
- cyanate degradation: 1, 9
- Ether lipid metabolism: 1, 3
- superpathway of seleno-compound metabolism: 1, 3
- beta-alanine biosynthesis II: 1, 7
- Biosynthesis of vancomycin group antibiotics: 1, 1
- superpathway of (Kdo)2-lipid A biosynthesis: 1, 1
- bile acid 7alpha-dehydroxylation: 1, 1
- nylon-6 oligomer degradation: 1, 1
- S-methyl-5'-thioadenosine degradation III: 1, 1
- glycerol degradation V: 1, 1
- lactose degradation II: 1, 2
- methanol oxidation to carbon dioxide: 1, 4
- pyruvate fermentation to acetate and lactate I: 1, 11
- superpathway of cytosolic glycolysis (plants), pyruvate dehydrogenase and TCA cycle: 1, 7
- Biosynthesis of type II polyketide backbone: 1, 1
- Dioxin degradation: 1, 5
- acetyl-CoA fermentation to butanoate II: 1, 1
- Bisphenol degradation: 1, 3
- Indole alkaloid biosynthesis: 1, 1
- 4-hydroxyphenylacetate degradation: 1, 1
- patulin biosynthesis: 1, 1
- sulfide oxidation III (persulfide dioxygenase): 1, 1
- base-degraded thiamine salvage: 1, 1
- enterobacterial common antigen biosynthesis: 1, 1
- Lipoic acid metabolism: 1, 1
- phenazine-1-carboxylate biosynthesis: 1, 1
- citrate lyase activation: 1, 1
- L-leucine degradation I: 1, 0
- iron reduction and absorption: 1, 0

Biomass reaction Biomass Reaction: 0.4 Protein biosynthesis + 0.15 RNA transcription + 0.05 DNA replication + 0.05 Lipid + 0.2 Cofactor Pool + 20 H2O + 20 ATP => Biomass + 20 ADP + 20 Phosphate